Organism: Canis lupus familiaris

Ligands in cell-cell communication lists:
ADAM17: listed by ConnectomeDB2025; inferred from the human pair; PMID 21365281
ADAM2: listed by ConnectomeDB2025; inferred from the human pair; PMID 10518536
HBEGF: listed by ConnectomeDB2025; inferred from the human pair; PMID 11735113
IL16: listed by ConnectomeDB2025; inferred from the human pair; PMID 16144798, 29884309

Receptor: CD9